RNA processing > RNA modification > tRNA maturation > tRNA thiolation CTU1-URM1 pathway > CTU1-CTU2 tRNA thiouridylase complex
Beta vulgaris subsp. vulgaris, MapMan bin assignment (MapMan store resource 534)

Identifier: 16.2.4.13.4
Parent bin: RNA processing > RNA modification > tRNA maturation > tRNA thiolation CTU1-URM1 pathway
Child terms with annotated genes: RNA processing > RNA modification > tRNA maturation > tRNA thiolation CTU1-URM1 pathway > CTU1-CTU2 tRNA thiouridylase complex > component CTU1 (1); RNA processing > RNA modification > tRNA maturation > tRNA thiolation CTU1-URM1 pathway > CTU1-CTU2 tRNA thiouridylase complex > component CTU2 (1)

RNA processing > RNA modification > tRNA maturation > tRNA thiolation CTU1-URM1 pathway > CTU1-CTU2 tRNA thiouridylase complex > component CTU1 (1):
- bv2_029610_jhpg

RNA processing > RNA modification > tRNA maturation > tRNA thiolation CTU1-URM1 pathway > CTU1-CTU2 tRNA thiouridylase complex > component CTU2 (1):
bv3_061550_cgzj
